N(7)-methylguanine-tRNA biosynthesis in Rhodanobacter thiooxydans

Class: tRNA modification. Proteins placed by automatic annotation (unreviewed entries).

Member: tRNA (guanine(46)-N(7))-methyltransferase (EC 2.1.1.33). Genes: trmB (RHOFW104T7_13425, A0A154QHZ8)
  guanosine(46) in tRNA + S-adenosyl-L-methionine = N(7)-methylguanosine(46) in tRNA + S-adenosyl-L-homocysteine [RHEA:42708]
